Organism: Aegilops tauschii
Source: MapMan bin assignment (PLAZA 5.0)

Genes assigned to this bin (1):
- AET2Gv21145600

MapMan bin: Lipid metabolism > fatty acid biosynthesis > plastidial fatty acid synthase (ptFAS) system > ketoacyl-ACP synthase (ptKAS) activities > ketoacyl-ACP synthase III
Identifier: 5.1.4.2.3
Parent bin: Lipid metabolism > fatty acid biosynthesis > plastidial fatty acid synthase (ptFAS) system > ketoacyl-ACP synthase (ptKAS) activities
